# RNA biosynthesis > transcriptional regulation > bZIP  transcription factor superfamily > transcription factor (bZIP)

Organism: Eucalyptus grandis
Source: MapMan bin assignment (PLAZA 5.0)

Genes assigned to this bin (52):
Eucgr.D00737, Eucgr.G02751, Eucgr.L01789, Eucgr.L02536, LOC104414037, LOC104415230, LOC104416357, LOC104417652, LOC104418732, LOC104418851, LOC104418889, LOC104418944, LOC104419468, LOC104419702, LOC104419984, LOC104420989, LOC104421158, LOC104421181, LOC104421417, LOC104422060, LOC104424974, LOC104425421, LOC104426820, LOC104427386, LOC104427770,
LOC104429358, LOC104430407, LOC104430797, LOC104435578, LOC104438070, LOC104438364, LOC104443387, LOC104443497, LOC104443564, LOC104443818, LOC104448787, LOC104448857, LOC104448967, LOC104448994, LOC104449323, LOC104449607, LOC104450356, LOC104451818, LOC104452067, LOC104452612, LOC104452736, LOC104453197, LOC104453319, LOC104454461, LOC104454578,
LOC104456692, LOC104456861

Identifier: 15.5.4.1
Parent bin: RNA biosynthesis > transcriptional regulation > bZIP  transcription factor superfamily
